N(7)-methylguanine-tRNA biosynthesis in Allobrachymonas denitrificans DSM 15123

Class: tRNA modification. Proteins placed by automatic annotation (unreviewed entries).

Member: tRNA (guanine(46)-N(7))-methyltransferase (EC 2.1.1.33). Genes: trmB (SAMN02745977_01373, A0A1H8GYW4)
  guanosine(46) in tRNA + S-adenosyl-L-methionine = N(7)-methylguanosine(46) in tRNA + S-adenosyl-L-homocysteine [RHEA:42708]
